Organism: Rufibacter tibetensis. Proteins placed by automatic annotation (unreviewed entries).

Other members. Genes: DC20_13180 (A0A0P0CDB0)

Pathway: UDP-alpha-D-xylose biosynthesis (nucleotide-sugar biosynthesis) in Rufibacter tibetensis.
